Tetrahydrofolate interconversion in Peptococcus niger

Class: One-carbon metabolism. Proteins placed by automatic annotation (unreviewed entries).

Member: glycine hydroxymethyltransferase (EC 2.1.2.1). Genes: glyA (SAMN04489866_10449, A0A1G6VKB9)
  (6R)-5,10-methylene-5,6,7,8-tetrahydrofolate + glycine + H2O = (6S)-5,6,7,8-tetrahydrofolate + L-serine [RHEA:15481]
Member: formate--tetrahydrofolate ligase (EC 6.3.4.3). Genes: fhs (SAMN04489866_10113, A0A1G6RHG8)
  (6S)-5,6,7,8-tetrahydrofolate + formate + ATP = (6R)-10-formyltetrahydrofolate + ADP + phosphate [RHEA:20221]
Member: methylenetetrahydrofolate dehydrogenase (NADP(+)) (EC 1.5.1.5); methenyltetrahydrofolate cyclohydrolase (EC 3.5.4.9). Genes: folD (SAMN04489866_104136, A0A1G6VTG2)
  (6R)-5,10-methylene-5,6,7,8-tetrahydrofolate + NADP(+) = (6R)-5,10-methenyltetrahydrofolate + NADPH [RHEA:22812]
  (6R)-5,10-methenyltetrahydrofolate + H2O = (6R)-10-formyltetrahydrofolate + H(+) [RHEA:23700]
